Pentose phosphate pathway - Arthrobacter koreensis
KEGG pathway ako00030
Organism: Arthrobacter koreensis (Prokaryotes > Bacteria > Actinomycetota > Arthrobacter)
Projected from a reference pathway through KEGG orthologs, so not all of it need apply to this organism.
Only part of this genome's gene assignments is listed here.
Class: Metabolism > Carbohydrate metabolism

## Pentose phosphate pathway, oxidative phase, glucose-6P => ribulose-5P (module M00006, complete in this genome)
1) beta-D-Glucose 6-phosphate => D-Glucono-1,5-lactone 6-phosphate. beta-D-Glucose 6-phosphate + NADP+ <=> D-Glucono-1,5-lactone 6-phosphate + NADPH + H+ (R02736, EC 1.1.1.363, 1.1.1.49). Catalysed by glucose-6-phosphate 1-dehydrogenase: zwf (N9A08_08050). Alternatively: beta-D-Glucose 6-phosphate + NAD+ <=> D-Glucono-1,5-lactone 6-phosphate + NADH + H+ (R10907, EC 1.1.1.363). Catalysed by glucose-6-phosphate 1-dehydrogenase: zwf.
2) D-Glucono-1,5-lactone 6-phosphate => 6-Phospho-D-gluconate. D-Glucono-1,5-lactone 6-phosphate + H2O <=> 6-Phospho-D-gluconate (R02035, EC 3.1.1.31). Catalysed by 6-phosphogluconolactonase: pgl (N9A08_08040).
3) 6-Phospho-D-gluconate => D-Ribulose 5-phosphate. 6-Phospho-D-gluconate + NADP+ <=> D-Ribulose 5-phosphate + CO2 + NADPH + H+ (R01528, EC 1.1.1.44). Catalysed by 6-phosphogluconate dehydrogenase: gnd (N9A08_00015), gndA (N9A08_09810). Alternatively: 6-Phospho-D-gluconate + NAD+ <=> D-Ribulose 5-phosphate + CO2 + NADH + H+ (R10221, EC 1.1.1.343). Catalysed by 6-phosphogluconate dehydrogenase: gnd, gndA.

## Pentose phosphate pathway, non-oxidative phase, fructose-6P => ribose-5P (module M00007, complete in this genome)
1) D-Fructose 6-phosphate + D-Glyceraldehyde 3-phosphate <=> D-Erythrose 4-phosphate + D-Xylulose 5-phosphate (R01067, EC 2.2.1.1). Catalysed by transketolase: tkt (N9A08_08065).
2) D-Erythrose 4-phosphate + D-Fructose 6-phosphate <=> Sedoheptulose 7-phosphate + D-Glyceraldehyde 3-phosphate. Sedoheptulose 7-phosphate + D-Glyceraldehyde 3-phosphate <=> D-Erythrose 4-phosphate + D-Fructose 6-phosphate (R08575, EC 2.2.1.2). Catalysed by transaldolase: tal (N9A08_08060).
3) Sedoheptulose 7-phosphate + D-Glyceraldehyde 3-phosphate <=> D-Ribose 5-phosphate + D-Xylulose 5-phosphate (R01641, EC 2.2.1.1). Catalysed by transketolase: tkt.
4) D-Xylulose 5-phosphate <=> D-Ribulose 5-phosphate. D-Ribulose 5-phosphate <=> D-Xylulose 5-phosphate (R01529, EC 5.1.3.1). Catalysed by ribulose-phosphate 3-epimerase: rpe (N9A08_07335).
5) D-Ribulose 5-phosphate <=> D-Ribose 5-phosphate. D-Ribose 5-phosphate <=> D-Ribulose 5-phosphate (R01056, EC 5.3.1.6). Catalysed by ribose 5-phosphate isomerase B: N9A08_09630.

## Formaldehyde assimilation, ribulose monophosphate pathway (module M00345, partly present)
1) D-Ribulose 5-phosphate + Formaldehyde <=> D-arabino-Hex-3-ulose 6-phosphate. Reaction R05338.
2) D-arabino-Hex-3-ulose 6-phosphate <=> D-Fructose 6-phosphate. Reaction R05339.
3) D-Fructose 6-phosphate => D-Fructose 1,6-bisphosphate. ATP + D-Fructose 6-phosphate <=> ADP + D-Fructose 1,6-bisphosphate (R00756, EC 2.7.1.11). Catalysed by ATP-dependent phosphofructokinase / diphosphate-dependent phosphofructokinase: N9A08_12515.
4) D-Fructose 1,6-bisphosphate <=> D-Glyceraldehyde 3-phosphate. D-Fructose 1,6-bisphosphate <=> Glycerone phosphate + D-Glyceraldehyde 3-phosphate (R01068, EC 4.1.2.13). Catalysed by fructose-bisphosphate aldolase, class II: fbaA (N9A08_00855).

## Further reactions
- D-Xylulose 5-phosphate => D-Glyceraldehyde 3-phosphate. D-Xylulose 5-phosphate + Orthophosphate <=> Acetyl phosphate + D-Glyceraldehyde 3-phosphate + H2O (R01621, EC 4.1.2.9). Catalysed by xylulose-5-phosphate/fructose-6-phosphate phosphoketolase: N9A08_00285.
- D-Fructose 6-phosphate <=> D-Fructose 1,6-bisphosphate. Diphosphate + D-Fructose 6-phosphate <=> Orthophosphate + D-Fructose 1,6-bisphosphate (R00764, EC 2.7.1.90). Catalysed by ATP-dependent phosphofructokinase / diphosphate-dependent phosphofructokinase: N9A08_12515.
- D-Fructose 1,6-bisphosphate => D-Fructose 6-phosphate. D-Fructose 1,6-bisphosphate + H2O <=> D-Fructose 6-phosphate + Orthophosphate (R00762, EC 3.1.3.11). Catalysed by fructose-1,6-bisphosphatase II: glpX (N9A08_04825).
- D-Gluconic acid => 6-Phospho-D-gluconate. ATP + D-Gluconic acid <=> ADP + 6-Phospho-D-gluconate (R01737, EC 2.7.1.12). Catalysed by gluconokinase: N9A08_03370.
- D-Ribose <=> D-Ribose 5-phosphate. ATP + D-Ribose <=> ADP + D-Ribose 5-phosphate (R01051, EC 2.7.1.15). Catalysed by ribokinase: N9A08_14995.
- alpha-D-Ribose 1-phosphate <=> D-Ribose 5-phosphate (R01057, EC 5.4.2.2). Catalysed by phosphoglucomutase: pgm (N9A08_00370).
- 2-Deoxy-D-ribose 5-phosphate <=> D-Glyceraldehyde 3-phosphate. 2-Deoxy-D-ribose 5-phosphate <=> D-Glyceraldehyde 3-phosphate + Acetaldehyde (R01066, EC 4.1.2.4). Catalysed by deoxyribose-phosphate aldolase: deoC (N9A08_05295).
- Deoxyribose <=> 2-Deoxy-D-ribose 5-phosphate. 2-Deoxy-D-ribose 5-phosphate + ADP <=> Deoxyribose + ATP (R02750, EC 2.7.1.15). Catalysed by ribokinase: N9A08_14995.

## Modules complete in this genome
- Pentose phosphate pathway, oxidative phase, glucose-6P => ribulose-5P (M00006)
- Pentose phosphate pathway, non-oxidative phase, fructose-6P => ribose-5P (M00007)
